# Protein homeostasis > proteolysis > metallopeptidase activities > FtsH endopeptidase activities > FtsH mitochondrial protease complexes > component FtsH4/11

Organism: Eragrostis curvula
Source: MapMan bin assignment (PLAZA 5.0)

Genes assigned to this bin (5):
EJB05_17806, EJB05_55659, EJB05_52601, EJB05_51244, EJB05_16036

Identifier: 19.4.5.8.1.1
Parent bin: Protein homeostasis > proteolysis > metallopeptidase activities > FtsH endopeptidase activities > FtsH mitochondrial protease complexes
